# Chromatin organisation > DNA methylation > RNA-directed DNA methylation (RdDM) pathway > DNA methylation accessory complex (DDR) > component RDM1

Organism: Medicago truncatula
Source: MapMan bin assignment (PLAZA 5.0)

Genes assigned to this bin (3):
- Medtr5g006580
- Medtr5g006600
- Medtr5g006610

Identifier: 12.5.1.14.3
Parent bin: Chromatin organisation > DNA methylation > RNA-directed DNA methylation (RdDM) pathway > DNA methylation accessory complex (DDR)
